Urate degradation in Hermanssonia centrifuga

Class: Purine metabolism. Proteins placed by automatic annotation (unreviewed entries).

Sub-pathway: (S)-allantoin from urate
Step 1 of 3: factor independent urate hydroxylase (EC 1.7.3.3). Genes: PHLCEN_2v3758 (A0A2R6QBH6)
  urate + O2 + H2O = 5-hydroxyisourate + H2O2 [RHEA:21368]

Not placed at a step:
Other members. Genes: PHLCEN_2v3757 (A0A2R6QBI2), EW026_g2381 (A0A4S4KNG2)
